One carbon pool by folate - Merops nubicus (carmine bee-eater)
KEGG pathway mnb00670
Organism: Merops nubicus (carmine bee-eater) (Eukaryotes > Animals > Birds > other Telluraves)
Projected from a reference pathway through KEGG orthologs, so not all of it need apply to this organism.
Class: Metabolism > Metabolism of cofactors and vitamins

Methionine degradation (module M00035, complete in this genome)
1. L-Methionine => S-Adenosyl-L-methionine. Orthophosphate + Diphosphate + S-Adenosyl-L-methionine <=> ATP + L-Methionine + H2O (R00177, EC 2.5.1.6). Catalysed by S-adenosylmethionine synthetase: MAT2B (103770590), 103782410.
2. S-Adenosyl-L-methionine => S-Adenosyl-L-homocysteine. Reaction R04858. No gene is listed for this step.
3. S-Adenosyl-L-homocysteine => L-Homocysteine. S-Adenosyl-L-homocysteine + H2O <=> Adenosine + L-Homocysteine (R00192, EC 3.13.2.1). Catalysed by adenosylhomocysteinase: AHCYL1 (103775705), AHCY (103781681).
4. L-Serine + L-Homocysteine => L-Cystathionine. L-Serine + L-Homocysteine <=> L-Cystathionine + H2O (R01290, EC 4.2.1.22). Catalysed by cystathionine beta-synthase: 103772632, 103775189.

Betaine biosynthesis, choline => betaine (module M00555, complete in this genome)
1. Choline => Betaine aldehyde. Choline + Acceptor <=> Betaine aldehyde + Reduced acceptor (R01025, EC 1.1.99.1). Catalysed by choline dehydrogenase: CHDH (103780750).
2. Betaine aldehyde => Betaine. Betaine aldehyde + NAD+ + H2O <=> Betaine + NADH + 2 H+ (R02565, EC 1.2.1.8). Catalysed by aldehyde dehydrogenase family 7 member A1: ALDH7A1 (103781508). Alternatively: Betaine aldehyde + NADP+ + H2O <=> Betaine + NADPH + 2 H+ (R02566, EC 1.2.1.8). Catalysed by aldehyde dehydrogenase family 7 member A1: ALDH7A1.

Betaine metabolism, animals, betaine => glycine (module M00974, complete in this genome)
1. Betaine => N,N-Dimethylglycine. Betaine + L-Homocysteine <=> N,N-Dimethylglycine + L-Methionine (R02821, EC 2.1.1.5). Catalysed by betaine-homocysteine S-methyltransferase: 103767887.
2. N,N-Dimethylglycine => Sarcosine. N,N-Dimethylglycine + Tetrahydrofolate + Electron-transferring flavoprotein <=> Sarcosine + 5,10-Methylenetetrahydrofolate + Reduced electron-transferring flavoprotein (R01565, EC 1.5.8.4). Catalysed by dimethylglycine dehydrogenase: DMGDH (103779014).
3. Sarcosine => Glycine. Reaction R00611. No gene is listed for this step.

C1-unit interconversion, eukaryotes (module M00141, partly present)
1. Tetrahydrofolate <=> 5,10-Methylenetetrahydrofolate. Reaction R00945. No gene is listed for this step.
2. 5,10-Methylenetetrahydrofolate <=> 5,10-Methenyltetrahydrofolate. 5,10-Methylenetetrahydrofolate + NADP+ <=> 5,10-Methenyltetrahydrofolate + NADPH (R01220, EC 1.5.1.5). Catalysed by methylenetetrahydrofolate dehydrogenase (NADP+) / methenyltetrahydrofolate cyclohydrolase / formyltetrahydrofolate synthetase: MTHFD1 (103773569). Alternatively: 5,10-Methylenetetrahydrofolate + NAD+ <=> 5,10-Methenyltetrahydrofolate + NADH (R01218, EC 1.5.1.15). Catalysed by methylenetetrahydrofolate dehydrogenase(NAD+) / 5,10-methenyltetrahydrofolate cyclohydrolase: MTHFD2 (103777742), 103781409.
3. 5,10-Methenyltetrahydrofolate <=> 10-Formyltetrahydrofolate. 5,10-Methenyltetrahydrofolate + H2O <=> 10-Formyltetrahydrofolate + H+ (R01655, EC 3.5.4.9). Catalysed by methylenetetrahydrofolate dehydrogenase (NADP+) / methenyltetrahydrofolate cyclohydrolase / formyltetrahydrofolate synthetase: MTHFD1; methylenetetrahydrofolate dehydrogenase(NAD+) / 5,10-methenyltetrahydrofolate cyclohydrolase: MTHFD2, 103781409.
4. 10-Formyltetrahydrofolate <=> Tetrahydrofolate. Tetrahydrofolate + Formate + ATP <=> ADP + Orthophosphate + 10-Formyltetrahydrofolate (R00943, EC 6.3.4.3). Catalysed by methylenetetrahydrofolate dehydrogenase (NADP+) / methenyltetrahydrofolate cyclohydrolase / formyltetrahydrofolate synthetase: MTHFD1; monofunctional C1-tetrahydrofolate synthase, mitochondrial: MTHFD1L (103773054).

Further reactions
- L-Cystathionine => L-Cysteine. L-Cystathionine + H2O <=> L-Cysteine + Ammonia + 2-Oxobutanoate (R01001, EC 4.4.1.1). Catalysed by cystathionine gamma-lyase: CTH (103775223).
- 5-Methyltetrahydrofolate <=> Tetrahydrofolate. 5-Methyltetrahydrofolate + L-Homocysteine <=> Tetrahydrofolate + L-Methionine (R00946, EC 2.1.1.13). Catalysed by 5-methyltetrahydrofolate--homocysteine methyltransferase: MTR (103774688).
- Tetrahydrofolate <=> 5,10-Methylenetetrahydrofolate. [Protein]-S8-aminomethyldihydrolipoyllysine + Tetrahydrofolate <=> Dihydrolipoylprotein + 5,10-Methylenetetrahydrofolate + Ammonia (R04125, EC 2.1.2.10). Catalysed by glycine cleavage system T protein (aminomethyltransferase): AMT (103773666).
- 5,10-Methylenetetrahydrofolate => 5-Methyltetrahydrofolate. 5-Methyltetrahydrofolate + NADP+ <=> 5,10-Methylenetetrahydrofolate + NADPH + H+ (R01224, EC 1.5.1.53). Catalysed by methylenetetrahydrofolate reductase (NADPH): MTHFR (103776798).
- 5,10-Methylenetetrahydrofolate <=> Dihydrofolate. dUMP + 5,10-Methylenetetrahydrofolate <=> Dihydrofolate + dTMP (R02101, EC 2.1.1.45). Catalysed by thymidylate synthase: TYMS (103775841).
- Dihydrofolate <=> Tetrahydrofolate. Tetrahydrofolate + NAD+ <=> Dihydrofolate + NADH + H+ (R00936, EC 1.5.1.3). Catalysed by dihydrofolate reductase: DHFR (103779330).
- Dihydrofolate <=> Tetrahydrofolate. Tetrahydrofolate + NADP+ <=> Dihydrofolate + NADPH + H+ (R00939, EC 1.5.1.3). Catalysed by dihydrofolate reductase: DHFR.
- 5,10-Methenyltetrahydrofolate => Folinic acid. Folinic acid <=> 5,10-Methenyltetrahydrofolate + H2O (R02300, EC 2.1.2.10). Catalysed by glycine cleavage system T protein (aminomethyltransferase): AMT.
- Folinic acid => 5,10-Methenyltetrahydrofolate. ATP + Folinic acid + H+ <=> ADP + Orthophosphate + 5,10-Methenyltetrahydrofolate (R02301, EC 6.3.3.2). Catalysed by 5-formyltetrahydrofolate cyclo-ligase: MTHFS (103768313).
- 5,10-Methenyltetrahydrofolate <=> 5-Formiminotetrahydrofolate. 5-Formiminotetrahydrofolate + H+ <=> 5,10-Methenyltetrahydrofolate + Ammonia (R02302, EC 4.3.1.4). Catalysed by glutamate formiminotransferase / formiminotetrahydrofolate cyclodeaminase: FTCD (103769973).
- 5-Formiminotetrahydrofolate <=> Tetrahydrofolate. 5-Formiminotetrahydrofolate + L-Glutamate <=> Tetrahydrofolate + N-Formimino-L-glutamate (R02287, EC 2.1.2.5). Catalysed by glutamate formiminotransferase / formiminotetrahydrofolate cyclodeaminase: FTCD.
- 5,10-Methenyltetrahydrofolate => Tetrahydrofolate. 5'-Phosphoribosylglycinamide + 5,10-Methenyltetrahydrofolate + H2O <=> 5'-Phosphoribosyl-N-formylglycinamide + Tetrahydrofolate (R04326, EC 2.1.2.2). Catalysed by phosphoribosylamine--glycine ligase / phosphoribosylglycinamide formyltransferase / phosphoribosylformylglycinamidine cyclo-ligase: GART (103781336).
- Folinic acid => Tetrahydrofolate. Folinic acid + L-Glutamate <=> Tetrahydrofolate + N-Formyl-L-glutamate (R03189, EC 2.1.2.5). Catalysed by glutamate formiminotransferase / formiminotetrahydrofolate cyclodeaminase: FTCD.
- 10-Formyltetrahydrofolate => Tetrahydrofolate. 10-Formyltetrahydrofolate + NADP+ + H2O <=> Tetrahydrofolate + CO2 + NADPH + H+ (R00941, EC 1.5.1.6). Catalysed by formyltetrahydrofolate dehydrogenase: ALDH1L2 (103776043).
- 10-Formyltetrahydrofolate <=> Tetrahydrofolate. 10-Formyltetrahydrofolate + 5'-Phosphoribosylglycinamide <=> Tetrahydrofolate + 5'-Phosphoribosyl-N-formylglycinamide (R04325, EC 2.1.2.2). Catalysed by phosphoribosylamine--glycine ligase / phosphoribosylglycinamide formyltransferase / phosphoribosylformylglycinamidine cyclo-ligase: GART.
- 10-Formyltetrahydrofolate <=> Tetrahydrofolate. 10-Formyltetrahydrofolate + 1-(5'-Phosphoribosyl)-5-amino-4-imidazolecarboxamide <=> Tetrahydrofolate + 1-(5'-Phosphoribosyl)-5-formamido-4-imidazolecarboxamide (R04560, EC 2.1.2.3). Catalysed by phosphoribosylaminoimidazolecarboxamide formyltransferase / IMP cyclohydrolase: ATIC (103779321).
- Glycine + S-Adenosyl-L-methionine => Sarcosine + S-Adenosyl-L-homocysteine. S-Adenosyl-L-methionine + Glycine <=> S-Adenosyl-L-homocysteine + Sarcosine (R00367, EC 2.1.1.20). Catalysed by glycine N-methyltransferase: GNMT (103773754).
- Folate => Tetrahydrofolate. Tetrahydrofolate + 2 NAD+ <=> Folate + 2 NADH + 2 H+ (R00937, EC 1.5.1.3). Catalysed by dihydrofolate reductase: DHFR.
- Folate => Tetrahydrofolate. Tetrahydrofolate + 2 NADP+ <=> Folate + 2 NADPH + 2 H+ (R00940, EC 1.5.1.3). Catalysed by dihydrofolate reductase: DHFR.
- Folate <=> Dihydrofolate. Dihydrofolate + NAD+ <=> Folate + NADH + H+ (R02235, EC 1.5.1.3). Catalysed by dihydrofolate reductase: DHFR.
- Folate <=> Dihydrofolate. Dihydrofolate + NADP+ <=> Folate + NADPH + H+ (R02236, EC 1.5.1.3). Catalysed by dihydrofolate reductase: DHFR.

Other genes on the map
- DLD (103774457): dihydrolipoyl dehydrogenase, mitochondrial [K00382; EC 1.8.1.4]
- GCSH (103780492): glycine cleavage system H protein, mitochondrial [K02437]

Modules complete in this genome
- Methionine degradation (M00035)
- Cysteine biosynthesis, homocysteine + serine => cysteine (M00338)
- Betaine biosynthesis, choline => betaine (M00555)
- Betaine metabolism, animals, betaine => glycine (M00974)
